Nitrotoluene degradation - Blautia hydrogenotrophica
KEGG pathway bhv00633
Organism: Blautia hydrogenotrophica (Prokaryotes > Bacteria > Clostridia > Blautia)
Genes are placed on KEGG's reference pathway by orthology. The organism may not use every step.
Class: Metabolism > Xenobiotics biodegradation and metabolism

Reactions:
  2,4-Diamino-6-nitrotoluene <=> 2,4-Diamino-6-hydroxylaminotoluene (R08034, EC 1.2.7.1, 1.2.7.4). Catalysed by pyruvate ferredoxin oxidoreductase alpha subunit: padG_1 (BLHYD_03800); pyruvate ferredoxin oxidoreductase beta subunit: BLHYD_03810; pyruvate ferredoxin oxidoreductase delta subunit: ndhI_1 (BLHYD_03790); pyruvate ferredoxin oxidoreductase gamma subunit: porC_1 (BLHYD_03780); anaerobic carbon-monoxide dehydrogenase iron sulfur subunit: padI (BLHYD_10760); anaerobic carbon-monoxide dehydrogenase catalytic subunit: cooS1_1 (BLHYD_10750), cooS1_2 (BLHYD_15380), cooS1_3 (BLHYD_31740).

Compounds on the reference map, across all species:
4-Cresol; (S)-Methylmalonate semialdehyde; 2,4-Dinitrotoluene; 2,4-Diaminotoluene; Trinitrotoluene; 4-Hydroxylamino-2,6-dinitrotoluene; 2-Hydroxylamino-4,6-dinitrotoluene; 4-Amino-2,6-dinitrotoluene; 2-Amino-4,6-dinitrotoluene; 2,4-Diamino-6-nitrotoluene; 2,6-Diamino-4-nitrotoluene; 2-Amino-4-nitrotoluene; 2,4-Diamino-6-hydroxylaminotoluene; 2,4,6-Triaminotoluene; 2,4,6-Trihydroxytoluene; 2,4-Dihydroxylamino-6-nitrotoluene; 4-Amino-2-hydroxylamino-6-nitrotoluene; 4,4',6,6'-Tetranitro-2,2'-azoxytoluene; 2,4',6,6'-Tetranitro-2',4-azoxytoluene; 2,2',6,6'-Tetranitro-4,4'-azoxytoluene; 2-Amino-5-hydroxyl-4-hydroxylamino-6-nitrotoluene; 4-Acetamido-2-amino-6-nitrotoluene; 4-Methyl-5-nitrocatechol; 2-Hydroxy-5-methylquinone; 2,4,5-Trihydroxytoluene; cis,cis-2,4-Dihydroxy-5-methyl-6-oxo-2,4-hexadienoate; 4-Amino-2-nitrotoluene

Related pathways:
  Valine, leucine and isoleucine degradation
